One subsystem of Path2Models BMID000000141975, a genome-scale metabolic model of Pseudogulbenkiania sp. (strain NH8B): 14 reactions and 20 genes.
The model assigns no subsystems; reactions are grouped by the KEGG pathway of their KEGG reaction, so a group may be only a fragment of its pathway. Arrows are two-way because the pipeline did not curate directions.

1. D-glucose-6-phosphate:NADP+ 1-oxidoreductase, EC 1.1.1.49
   H(+) + 6-O-phosphono-D-glucono-1,5-lactone + NADPH <=> NADP(+) + beta-D-glucose 6-phosphate(2-)  (intracellular)
   Genes: NH8B_0115

2. Isocitrate:NADP+ oxidoreductase (decarboxylating), EC 1.1.1.42
   CO(2) + 2-oxoglutarate + NADPH <=> NADP(+) + isocitrate(3-)  (intracellular)
   Genes: NH8B_0679 or NH8B_0680

3. S-adenosylmethioninamine:spermidine 3-aminopropyltransferase, EC 2.5.1.16, 2.5.1.22
   H(+) + 5'-S-methyl-5'-thioadenosine + spermine(4+) <=> spermidine(3+) + S-adenosylmethioninaminium  (intracellular)
   Genes: NH8B_0412

4. S-adenosylmethioninamine:putrescine 3-aminopropyltransferase, EC 2.5.1.16
   H(+) + spermidine(3+) + 5'-S-methyl-5'-thioadenosine <=> putrescine + S-adenosylmethioninaminium  (intracellular)
   Genes: NH8B_0412

5. S-adenosylmethioninamine:cadaverine 3-aminopropyltransferase, EC 2.5.1.16
   H(+) + 5'-S-methyl-5'-thioadenosine + aminopropylcadaverine <=> S-adenosylmethioninaminium + cadaverine  (intracellular)
   Genes: NH8B_0412

6. (5-Glutamyl)-peptide:amino-acid 5-glutamyltransferase, EC 2.3.2.2
   H2O + R-S-Glutathione <=> H(+) + R-S-Cysteinylglycine + L-glutamate  (intracellular)
   Genes: NH8B_0069

7. R04951, EC 3.4.11.1, 3.4.11.2, 3.4.11.23, 3.4.13.-
   H2O + R-S-Cysteinylglycine <=> S-alkyl-L-cysteine + glycine  (intracellular)
   Genes: NH8B_1038 or NH8B_1725 or NH8B_2576

8. gamma-L-glutamyl-L-cysteine:glycine ligase (ADP-forming), EC 6.3.2.3
   H(+) + glutathione + ADP + phosphate <=> glycine + ATP + L-gamma-glutamyl-L-cysteinate(1-)  (intracellular)
   Genes: NH8B_0276

9. L-glutamate:L-cysteine gamma-ligase (ADP-forming), EC 6.3.2.2
   H(+) + L-gamma-glutamyl-L-cysteinate(1-) + ADP + phosphate <=> ATP + L-cysteine zwitterion + L-glutamate  (intracellular)
   Genes: NH8B_0275

10. L-cysteinylglycine dipeptidase, EC 3.4.11.1, 3.4.11.2, 3.4.11.23, 3.4.13.-, 3.4.13.18, 3.4.13.3
   H2O + L-cysteinylglycine <=> glycine + L-cysteine zwitterion  (intracellular)
   Genes: NH8B_1038 or NH8B_1725 or NH8B_2576

11. glutathione gamma-glutamylaminopeptidase, EC 2.3.2.2, 3.4.11.4, 3.4.19.13
   H2O + glutathione <=> L-cysteinylglycine + L-glutamate  (intracellular)
   Genes: NH8B_0069

12. glutathione:L-amino-acid 5-glutamyltransferase, EC 2.3.2.2
   H(+) + an L-amino acid + glutathione <=> 5-L-glutamyl amino acid + L-cysteinylglycine  (intracellular)
   Genes: NH8B_0069

13. RX:glutathione R-transferase, EC 2.5.1.18
   hexyl group + R-S-Glutathione <=> glutathione + RX  (intracellular)
   Genes: NH8B_0145 or NH8B_0829 or NH8B_1428 or NH8B_1506 or NH8B_2732 or NH8B_3431 or NH8B_3620 or NH8B_3758

14. glutathione:hydrogen-peroxide oxidoreductase, EC 1.11.1.9
   hydrogen peroxide + 2 glutathione <=> glutathione disulfide(2-) + 2 H2O  (intracellular)
   Genes: NH8B_3170 or NH8B_3484

Genes: NH8B_0115, NH8B_0412, NH8B_1038, NH8B_1725, NH8B_2576, NH8B_0069, NH8B_3170, NH8B_3484, NH8B_0679, NH8B_0680, NH8B_0276, NH8B_0275, NH8B_0145, NH8B_0829, NH8B_1428, NH8B_1506, NH8B_2732, NH8B_3431, NH8B_3620, NH8B_3758

Subsystem: Glutathione metabolism